MapMan bin: Protein translocation > mitochondrion > inner mitochondrion membrane presequence-dependent insertion system
Species: Davidia involucrata
Database: MapMan bin assignment (PLAZA 5.0)
Identifier: 23.2.5
Parent bin: Protein translocation > mitochondrion
Child terms with annotated genes: Protein translocation > mitochondrion > inner mitochondrion membrane presequence-dependent insertion system > membrane insertase (Oxa1) (2)

Protein translocation > mitochondrion > inner mitochondrion membrane presequence-dependent insertion system > membrane insertase (Oxa1) (2):
Dinv38832 Dinv37532
